# Pseudomonas CF10PS3

Carbohydrate-active enzymes of this genome, by CAZy family (locus or protein name [GenBank protein]).
Taxonomy ID: 286
Lineage: cellular organisms; Bacteria; Pseudomonadati; Pseudomonadota; Gammaproteobacteria; Pseudomonadales; Pseudomonadaceae
Glycoside Hydrolases (GH) in 39 proteins; GlycosylTransferases (GT) in 46 proteins; Polysaccharide Lyases (PL) in 3 proteins; Carbohydrate Esterases (CE) in 4 proteins; Auxiliary Activitys (AA) in 1 proteins; Carbohydrate-Binding Modules (CBM) in 12 proteins

GH3
  ACKZ62_21555 (BglX) [YAV88878.1]
  ACKZ62_20910 (NagZ) [YAV88757.1]
  ACKZ62_09755 [YAV92128.1]
  ACKZ62_22910 (BglX) [YAV89137.1]
GH13
  ACKZ62_13240 (TreS) [YAV92787.1]
  ACKZ62_16505 (TreS) [YAV87950.1]
  ACKZ62_16510 [YAV87951.1]
  ACKZ62_04915 (TreC) [YAV91228.1]
  ACKZ62_13100 [YAV92764.1]
GH15
  ACKZ62_18905 [YAV88388.1]
GH17
  ACKZ62_19670 [YAV88519.1]
GH17+GT2
  ACKZ62_22190 [YAV89001.1]
GH19
  ACKZ62_22550 [YAV89068.1]
GH23
  ACKZ62_20975 [YAV88770.1]
  ACKZ62_04935 (MltF) [YAV91232.1]
  ACKZ62_07055 [YAV91629.1]
  ACKZ62_20160 [YAV88613.1]
  ACKZ62_01775 [YAV90651.1]
GH23+CBM50+CBM50
  ACKZ62_17105 [YAV88063.1]
GH24
  ACKZ62_20670 [YAV88711.1]
GH28
  ACKZ62_18160 [YAV88255.1]
GH33
  ACKZ62_04520 [YAV91159.1]
GH39
  ACKZ62_18975 [YAV88402.1]
GH50
  ACKZ62_21875 [YAV88940.1]
GH68
  ACKZ62_18035 [YAV88235.1]
GH73
  ACKZ62_07885 (FlgJ) [YAV91787.1]
GH77
  ACKZ62_13105 (MalQ) [YAV92765.1]
GH102
  ACKZ62_01480 [YAV90594.1]
GH103
  ACKZ62_02990 (MltB) [YAV90874.1]
  ACKZ62_03025 [YAV90880.1]
GH186
  ACKZ62_22445 [YAV89047.1]
  ACKZ62_26765 [YAV89860.1]
  ACKZ62_22905 [YAV89136.1]
GHnc
  ACKZ62_12260 [YAV92604.1]
  ACKZ62_24055 [YAV89358.1]
GT2
  ACKZ62_08715 [YAV91944.1]
  ACKZ62_23455 (Alg8) [YAV89244.1]
  ACKZ62_26430 [YAV89800.1]
  ACKZ62_14235 (ArnC) [YAV92983.1]
  ACKZ62_08705 [YAV91942.1]
  ACKZ62_13070 [YAV92758.1]
  ACKZ62_07305 [YAV91678.1]
  ACKZ62_27745 (PgaC) [YAV90046.1]
  ACKZ62_26760 (MdoH) [YAV89859.1]
  ACKZ62_20315 [YAV88643.1]
  ACKZ62_18955 [YAV88398.1]
  ACKZ62_20270 [YAV88634.1]
GT2+GT2
  ACKZ62_07340 [YAV91684.1]
GT4
  ACKZ62_20310 [YAV88642.1]
  ACKZ62_18985 [YAV88404.1]
  ACKZ62_18970 [YAV88401.1]
  ACKZ62_26195 [YAV89755.1]
  ACKZ62_20295 [YAV88639.1]
  ACKZ62_26280 [YAV89772.1]
  ACKZ62_26220 [YAV89760.1]
  ACKZ62_18980 [YAV88403.1]
  ACKZ62_04290 [YAV91114.1]
GT5
  ACKZ62_13115 (GlgA) [YAV92767.1]
GT9
  ACKZ62_26290 (WaaF) [YAV89774.1]
  ACKZ62_26285 (WaaC) [YAV89773.1]
GT19
  ACKZ62_22075 (LpxB) [YAV88978.1]
GT28
  ACKZ62_23660 (MurG) [YAV89283.1]
GT30
  ACKZ62_26130 (WaaA) [YAV89742.1]
GT35
  ACKZ62_26870 [YAV89879.1]
GT51
  ACKZ62_26560 [YAV93224.1]
  ACKZ62_28635 (PbpC) [YAV90214.1]
  ACKZ62_25460 (PbpC) [YAV89613.1]
  ACKZ62_01155 (MtgA) [YAV90531.1]
  ACKZ62_03975 (MrcB) [YAV91059.1]
GT83
  ACKZ62_14220 (ArnT) [YAV92980.1]
  ACKZ62_10040 (ArnT) [YAV92181.1]
GT104
  ACKZ62_20040 (EarP) [YAV88589.1]
GT119
  ACKZ62_02985 (RodA) [YAV93076.1]
  ACKZ62_23665 (FtsW) [YAV89284.1]
GT121
  ACKZ62_26185 [YAV89753.1]
GTnc
  ACKZ62_08700 [YAV91941.1]
  ACKZ62_16580 [YAV87965.1]
  ACKZ62_26205 [YAV89757.1]
GTnc+GT2
  ACKZ62_08725 [YAV91946.1]
PL1
  ACKZ62_18040 [YAV88236.1]
PL5
  ACKZ62_23485 [YAV89248.1]
PL7
  ACKZ62_01550 [YAV90608.1]
CE4
  ACKZ62_08365 (PuuE) [YAV91879.1]
CE4+GH153
  ACKZ62_27750 (PgaB) [YAV90047.1]
CE9
  ACKZ62_04970 (NagA) [YAV91238.1]
CE11
  ACKZ62_23630 (LpxC) [YAV89277.1]
AA10+CBM73
  ACKZ62_01785 [YAV90653.1]
CBM5
  ACKZ62_14660 [YAV93057.1]
  ACKZ62_10830 [YAV92326.1]
CBM5+CBM5
  ACKZ62_12600 [YAV92668.1]
CBM20
  ACKZ62_11160 [YAV92391.1]
CBM48+GH13
  ACKZ62_13110 (TreZ) [YAV92766.1]
  ACKZ62_16500 (GlgB) [YAV87949.1]
  ACKZ62_13090 (GlgX) [YAV92762.1]
CBM50
  ACKZ62_21985 [YAV93199.1]
  ACKZ62_26000 [YAV89717.1]
  ACKZ62_27185 (LysM) [YAV89938.1]